RNA processing > RNA modification > thiolation > CTU1-URM1 pathway > CTU1-CTU2 tRNA thiouridylase complex > component CTU1
Phyllostachys edulis, MapMan bin assignment (PLAZA 5.0)

Identifier: 16.5.5.1.4.1
Parent bin: RNA processing > RNA modification > thiolation > CTU1-URM1 pathway > CTU1-CTU2 tRNA thiouridylase complex

Genes assigned to this bin (3):
- PH02Gene10779
- PH02Gene26913
- PH02Gene50038
